LPS O-antigen biosynthesis in Arenimonas donghaensis DSM 18148 = HO3-R19

Class: Bacterial outer membrane biogenesis. Proteins placed by automatic annotation (unreviewed entries).

Member: dTDP-4-dehydrorhamnose reductase (EC 1.1.1.133). Genes: N788_03145 (A0A087MIB7)
  dTDP-beta-L-rhamnose + NADP(+) = dTDP-4-dehydro-beta-L-rhamnose + NADPH + H(+) [RHEA:21796]
